Organism: Streptomyces netropsis. Proteins placed by automatic annotation (unreviewed entries).

Sub-pathway: L-leucine from 3-methyl-2-oxobutanoate
Step 1 of 4: 2-isopropylmalate synthase (EC 2.3.3.13). Genes: leuA (FHS38_000362, A0A7W7L756)
  3-methyl-2-oxobutanoate + acetyl-CoA + H2O = (2S)-2-isopropylmalate + CoA + H(+) [RHEA:21524]
Step 2 of 4: 3-isopropylmalate dehydratase (EC 4.2.1.33). Genes: leuD (FHS38_006432, A0A7W7LHL9), leuC (FHS38_006433, A0A7W7LIJ5)
  (2R,3S)-3-isopropylmalate = (2S)-2-isopropylmalate [RHEA:32287]
Step 3 of 4: 3-isopropylmalate dehydrogenase (EC 1.1.1.85). Genes: leuB (FHS38_001602, A0A7W7PDX9)
  (2R,3S)-3-isopropylmalate + NAD(+) = 4-methyl-2-oxopentanoate + CO2 + NADH [RHEA:32271]
Step 4 of 4: branched-chain-amino-acid transaminase (EC 2.6.1.42). Genes: ilvE (FHS38_001490, A0A7W7L8D2)
  L-leucine + 2-oxoglutarate = 4-methyl-2-oxopentanoate + L-glutamate [RHEA:18321]
  L-isoleucine + 2-oxoglutarate = (S)-3-methyl-2-oxopentanoate + L-glutamate [RHEA:24801]
  L-valine + 2-oxoglutarate = 3-methyl-2-oxobutanoate + L-glutamate [RHEA:24813]
Step 4 of 4: branched-chain-amino-acid transaminase (EC 2.6.1.42). Genes: FHS38_001601 (A0A7W7PDE9)
  L-isoleucine + 2-oxoglutarate = (S)-3-methyl-2-oxopentanoate + L-glutamate [RHEA:24801]
  L-valine + 2-oxoglutarate = 3-methyl-2-oxobutanoate + L-glutamate [RHEA:24813]
  L-leucine + 2-oxoglutarate = 4-methyl-2-oxopentanoate + L-glutamate [RHEA:18321]

Pathway: L-leucine biosynthesis (amino-acid biosynthesis) in Streptomyces netropsis.
